A KEGG organism pathway
Organism: Luteimonas granuli (Prokaryotes > Bacteria > other Gammaproteobacteria > Luteimonas)
The steps and any description are KEGG's general ones. This genome's genes are matched to them by orthology.
Only part of this genome's gene assignments is listed here.

## Reaction sequence 1
1. UDP-glucose => UDP-glucuronate. UDP-glucose + H2O + 2 NAD+ <=> UDP-glucuronate + 2 NADH + 2 H+ (R00286, EC 1.1.1.22). Catalysed by UDPglucose 6-dehydrogenase: FPZ22_13295.
2. UDP-glucuronate <=> UDP-D-galacturonate (R01385, EC 5.1.3.6). Catalysed by UDP-glucuronate 4-epimerase: FPZ22_02155.

The pathway described above: Ascorbate and aldarate metabolism - Luteimonas granuli
KEGG pathway lug00053
Class: Metabolism > Carbohydrate metabolism

## Modules complete in this genome
  UDP-GlcA/GalA biosynthesis, UDP-Glc => UDP-GlcA => UDP-GalA (M00999)
